Glycine, serine, alanine, and threonine metabolism in Polymorphum gilvum SL003B 26A1
Subsystem of EMBL GEMs Polymorphum gilvum SL003B 26A1, a genome-scale metabolic model of Polymorphum gilvum SL003B 26A1. It holds 3 reactions and 3 genes.
The model file names no subsystems; reactions are grouped by the subsystem or pathway that their identifiers have in BiGG, VMH, KEGG or MetaCyc, so a group may be only a fragment of its pathway.

reaction | equation | compartment | EC | gene rule | PMID
HSDx | L-Homoserine + NAD+ <-> L-Aspartate 4-semialdehyde + H+ + NADH | cytosol | 1.1.1.3 | WP_041375537.1 | -
L-allo-Threonine Aldolase | L-Allo-threonine -> Acetaldehyde + Glycine | cytosol | 4.1.2.5 | WP_013651600.1 or WP_041376001.1 | -
Threonine aldolase | L-Threonine -> Acetaldehyde + Glycine | cytosol | 4.1.2.5 | WP_013651600.1 or WP_041376001.1 | -